CTP biosynthesis via salvage pathway in Halalkalibacter hemicellulosilyticusJCM 9152

Class: Pyrimidine metabolism. Proteins placed by automatic annotation (unreviewed entries).

Sub-pathway: CTP from cytidine
Step 1 of 3: uridine/cytidine kinase (EC 2.7.1.48). Genes: udk (JCM9152_3744, W4QJC0)
  uridine + ATP = UMP + ADP + H(+) [RHEA:16825]
  cytidine + ATP = CMP + ADP + H(+) [RHEA:24674]
